Organism: Flavobacterium frigoris PS1. Proteins placed by automatic annotation (unreviewed entries).

Sub-pathway: UDP-alpha-D-glucuronate from UDP-alpha-D-glucose
Step 1 of 1: UDP-glucose 6-dehydrogenase (EC 1.1.1.22). Genes: HJ01_00349 (H7FMP2)
  UDP-alpha-D-glucose + 2 NAD(+) + H2O = UDP-alpha-D-glucuronate + 2 NADH + 3 H(+) [RHEA:23596]

Pathway: UDP-alpha-D-glucuronate biosynthesis (nucleotide-sugar biosynthesis) in Flavobacterium frigoris PS1.
